Histidine metabolism - Leishmania major
KEGG pathway lma00340
Organism: Leishmania major (Eukaryotes > Protists > Euglenozoa > Kinetoplasts)
Genes are placed on KEGG's reference pathway by orthology. The organism may not use every step.
Class: Metabolism > Amino acid metabolism

[Reactions]
* Imidazole-4-acetaldehyde => Imidazole-4-acetate. Imidazole-4-acetaldehyde + NAD+ + H2O <=> Imidazole-4-acetate + NADH + H+ (R04065, EC 1.2.1.3). Catalysed by aldehyde dehydrogenase (NAD+): ALDH2 (LMJF_25_1120).
* Carnosine => beta-Alanyl-N(pi)-methyl-L-histidine. S-Adenosyl-L-methionine + Carnosine <=> S-Adenosyl-L-homocysteine + beta-Alanyl-N(pi)-methyl-L-histidine (R02144, EC 2.1.1.22). Catalysed by carnosine N-methyltransferase: LMJF_34_1020.
